Pathway: Streptomycin biosynthesis - Fusobacterium hominis
KEGG pathway fho00521
Organism: Fusobacterium hominis (Prokaryotes > Bacteria > Fusobacteriota > Fusobacterium)
Projected from a reference pathway through KEGG orthologs, so not all of it need apply to this organism.
Class: Metabolism > Biosynthesis of other secondary metabolites

## dTDP-L-Rha biosynthesis, Glc-1P => dTDP-L-Rha (module M00793, complete in this genome)
(1) D-Glucose 1-phosphate => dTDP-glucose. dTTP + D-Glucose 1-phosphate <=> Diphosphate + dTDP-glucose (R02328, EC 2.7.7.24). Catalysed by glucose-1-phosphate thymidylyltransferase: rfbA (H9Q81_07355).
(2) dTDP-glucose => dTDP-4-oxo-6-deoxy-D-glucose. dTDP-glucose <=> dTDP-4-oxo-6-deoxy-D-glucose + H2O (R06513, EC 4.2.1.46). Catalysed by dTDP-glucose 4,6-dehydratase: H9Q81_07350.
(3) dTDP-4-oxo-6-deoxy-D-glucose <=> dTDP-4-dehydro-beta-L-rhamnose (R06514, EC 5.1.3.13). Catalysed by dTDP-4-dehydrorhamnose 3,5-epimerase/reductase: rfbD (H9Q81_07440).
(4) dTDP-4-dehydro-beta-L-rhamnose => dTDP-L-rhamnose. dTDP-L-rhamnose + NADP+ <=> dTDP-4-dehydro-beta-L-rhamnose + NADPH + H+ (R02777, EC 1.1.1.133). Catalysed by dTDP-4-dehydrorhamnose 3,5-epimerase/reductase: rfbD.

## Further reactions
- D-Glucose 1-phosphate <=> D-Glucose 6-phosphate (R08639, EC 5.4.2.2). Catalysed by phosphoglucomutase: H9Q81_01990.
- D-Glucose => D-Glucose 6-phosphate. ATP + D-Glucose <=> ADP + D-Glucose 6-phosphate (R00299, EC 2.7.1.2). Catalysed by glucokinase: H9Q81_00040, H9Q81_09435.

## Modules complete in this genome
- dTDP-L-Rha biosynthesis, Glc-1P => dTDP-L-Rha (M00793)
